A KEGG organism pathway
Organism: Dendroctonus ponderosae (mountain pine beetle) (Eukaryotes > Animals > Insects > Coleoptera)
Genes are placed on KEGG's reference pathway by orthology. The organism may not use every step.

Genes:
109533390: chromatin-remodeling complex ATPase chain Iswi [K11654; EC 5.6.2.-]
125502414: chromatin-remodeling complex ATPase chain Iswi-like [K11654; EC 5.6.2.-]
Acf (109542318): bromodomain adjacent to zinc finger domain protein 1A isoform X1 [K11655]
tou (109536279): bromodomain adjacent to zinc finger domain protein 2B isoform X3 [K26167]
Chrac-16 (109538312): chromatin accessibility complex 16kD protein [K11656]
Chrac-14 (109539433): DNA polymerase epsilon subunit 3 [K02326; EC 2.7.7.7]
109538532: remodeling and spacing factor 1 isoform X1 [K11657]
E(bx) (109539554): nucleosome-remodeling factor subunit NURF301 isoform X1 [K11728]
Caf1-55 (109544584): chromatin assembly factor 1 p55 subunit isoform X1 [K10752]
109537314: chromatin complexes subunit BAP18 isoform X1 [K23406]
dikar (109542200): bromodomain-containing protein 4A isoform X1 [K25830]
Mi-2 (109545057): chromodomain-helicase-DNA-binding protein Mi-2 homolog isoform X1 [K11643; EC 5.6.2.-]
HDAC1 (109541726): histone deacetylase HDAC1 isoform X1 [K06067; EC 3.5.1.98]
MBD-like (109543439): methyl-CpG-binding domain protein 2 [K11590]
MTA1-like (109544187): metastasis-associated protein MTA3 [K11660]
simj (109543793): transcriptional repressor p66-alpha [K23194]
109537853: cyclin-dependent kinase 2-associated protein 1 isoform X1 [K26454]
brm (109533247): ATP-dependent helicase brm isoform X1 [K11647; EC 5.6.2.-]
109533249: ATP-dependent helicase brm [K11647; EC 5.6.2.-]
Snr1 (109543233): SWI/SNF-related matrix-associated actin-dependent regulator of chromatin subfamily [K11648]
109537963: SWI/SNF complex subunit SMARCC2 isoform X1 [K11649]
109540937: SWI/SNF complex subunit SMARCC2 isoform X1 [K11649]
Bap60 (109539547): brahma-associated protein of 60 kDa isoform X1 [K11650]
Bap111 (109532777): SWI/SNF-related matrix-associated actin-dependent regulator of chromatin subfamily E member 1 isoform X1 [K11651]
109534455: actin, muscle [K05692]
109536631: actin-5C [K05692]
109538069: actin, muscle [K05692]
109544131: actin, cytoplasmic [K05692]
125502359: actin-5C [K05692]
109537972: actin-like protein 6B isoform X1 [K11652]
Bap55 (109541319): actin-like protein 6B [K11652]
BCL7-like (109545426): B-cell CLL/lymphoma 7 protein family member [K25605]
osa (109540969): trithorax group protein osa isoform X1 [K11653]
d4 (109537683): zinc finger protein ubi-d4 [K13196]
Bap170 (109544401): AT-rich interactive domain-containing protein 2 isoform X1 [K11765]
109536525: protein polybromo-1 isoform X1 [K11757]
Brd7-9 (109533669): bromodomain-containing protein 7 isoform X1 [K11723]
Ino80 (109537906): chromatin-remodeling ATPase INO80 isoform X1 [K11665; EC 5.6.2.-]
109542580: INO80 complex subunit [K11666]
109533584: INO80 complex subunit [K11667]

This pathway is ATP-dependent chromatin remodeling - Dendroctonus ponderosae (mountain pine beetle).
KEGG pathway dpa03082
Class: Genetic Information Processing > Chromosome
